# Lysine degradation - Archangium gephyra
KEGG pathway age00310
Organism: Archangium gephyra (Prokaryotes > Bacteria > Myxococcota > Archangium)
Genes are placed on KEGG's reference pathway by orthology. The organism may not use every step.
Class: Metabolism > Amino acid metabolism

Reactions
  5-Oxopentanoate <=> Glutarate. 5-Oxopentanoate + NAD+ + H2O <=> Glutarate + NADH + H+ (R02401, EC 1.2.1.20). Catalysed by succinate-semialdehyde dehydrogenase / glutarate-semialdehyde dehydrogenase: AA314_01550.
  Glutaryl-CoA => Crotonoyl-CoA. Glutaryl-CoA + Electron-transferring flavoprotein <=> Crotonoyl-CoA + Reduced electron-transferring flavoprotein + CO2 (R02488, EC 1.3.8.6). Catalysed by glutaryl-CoA dehydrogenase: AA314_02817.
  Crotonoyl-CoA => (S)-3-Hydroxybutanoyl-CoA. (S)-3-Hydroxybutanoyl-CoA <=> Crotonoyl-CoA + H2O (R03026, EC 4.2.1.17). Catalysed by 3-hydroxyacyl-CoA dehydrogenase / enoyl-CoA hydratase / 3-hydroxybutyryl-CoA epimerase: AA314_03500.
  (S)-3-Hydroxybutanoyl-CoA <=> Acetoacetyl-CoA. (S)-3-Hydroxybutanoyl-CoA + NAD+ <=> Acetoacetyl-CoA + NADH + H+ (R01975, EC 1.1.1.35). Catalysed by 3-hydroxyacyl-CoA dehydrogenase / enoyl-CoA hydratase / 3-hydroxybutyryl-CoA epimerase: AA314_03500.
  Acetoacetyl-CoA => Acetyl-CoA. 2 Acetyl-CoA <=> CoA + Acetoacetyl-CoA (R00238, EC 2.3.1.9). Catalysed by acetyl-CoA C-acetyltransferase: AA314_04552, AA314_05492.
  L-2-Aminoadipate 6-semialdehyde <=> L-2-Aminoadipate (R13037). Catalysed by L-aminoadipate-semialdehyde dehydrogenase: AA314_05399.
  [Dihydrolipoyllysine-residue succinyltransferase] S-glutaryldihydrolipoyllysine => Glutaryl-CoA. Glutaryl-CoA + Enzyme N6-(dihydrolipoyl)lysine <=> CoA + [Dihydrolipoyllysine-residue succinyltransferase] S-glutaryldihydrolipoyllysine (R02571, EC 2.3.1.61). Catalysed by 2-oxoglutarate dehydrogenase E2 component (dihydrolipoamide succinyltransferase): AA314_08714.
  Enzyme N6-(dihydrolipoyl)lysine => Enzyme N6-(lipoyl)lysine. Enzyme N6-(dihydrolipoyl)lysine + NAD+ <=> Enzyme N6-(lipoyl)lysine + NADH + H+ (R07618, EC 1.8.1.4). Catalysed by dihydrolipoyl dehydrogenase: AA314_06206.
  L-Lysine <=> (3S)-3,6-Diaminohexanoate (R00461, EC 5.4.3.2). Catalysed by lysine 2,3-aminomutase: AA314_04239, AA314_04240, AA314_07042.
  (3S)-3,6-Diaminohexanoate <=> (3S,5S)-3,5-Diaminohexanoate (R03275, EC 5.4.3.3). Catalysed by beta-lysine 5,6-aminomutase alpha subunit: AA314_04546; beta-lysine 5,6-aminomutase beta subunit: AA314_04548.
  (3S,5S)-3,5-Diaminohexanoate <=> (S)-5-Amino-3-oxohexanoic acid. (3S,5S)-3,5-Diaminohexanoate + H2O + NAD+ <=> (S)-5-Amino-3-oxohexanoic acid + Ammonia + NADH + H+ (R03349, EC 1.4.1.11). Catalysed by L-erythro-3,5-diaminohexanoate dehydrogenase: AA314_04545.
  (S)-5-Amino-3-oxohexanoic acid => Acetoacetate + L-3-Aminobutyryl-CoA. (S)-5-Amino-3-oxohexanoic acid + Acetyl-CoA <=> L-3-Aminobutyryl-CoA + Acetoacetate (R10564, EC 2.3.1.247). Catalysed by 3-keto-5-aminohexanoate cleavage enzyme: AA314_04550, AA314_06943.
  L-3-Aminobutyryl-CoA => Crotonoyl-CoA. L-3-Aminobutyryl-CoA <=> Crotonoyl-CoA + Ammonia (R03030, EC 4.3.1.14). Catalysed by 3-aminobutyryl-CoA ammonia-lyase: AA314_04549.
  D-Lysine <=> (2R,5S)-2,5-Diaminohexanoate (R02852, EC 5.4.3.3). Catalysed by beta-lysine 5,6-aminomutase alpha subunit: AA314_04546; beta-lysine 5,6-aminomutase beta subunit: AA314_04548.
  4-Trimethylammoniobutanal => 4-Trimethylammoniobutanoate. 4-Trimethylammoniobutanal + NAD+ + H2O <=> 4-Trimethylammoniobutanoate + NADH + H+ (R03283, EC 1.2.1.3). Catalysed by aldehyde dehydrogenase (NAD+): AA314_01577, AA314_08033.
